1,4-dihydroxy-2-naphthoate biosynthesis in Nocardioides immobilis

Class: Quinol/quinone metabolism. Proteins placed by automatic annotation (unreviewed entries).

Sub-pathway: 1,4-dihydroxy-2-naphthoate from chorismate
Step 2 of 7: 2-succinyl-5-enolpyruvyl-6-hydroxy-3-cyclohexene-1-carboxylic-acid synthase (EC 2.2.1.9). Genes: menD (D0Z08_12595, A0A417Y240)
  isochorismate + 2-oxoglutarate + H(+) = 5-enolpyruvoyl-6-hydroxy-2-succinyl-cyclohex-3-ene-1-carboxylate + CO2 [RHEA:25593]
Step 4 of 7: o-succinylbenzoate synthase (EC 4.2.1.113). Genes: menC (D0Z08_12600, A0A417Y1Y5)
  (1R,6R)-6-hydroxy-2-succinyl-cyclohexa-2,4-diene-1-carboxylate = 2-succinylbenzoate + H2O [RHEA:10196]
Step 6 of 7: 1,4-dihydroxy-2-naphthoyl-CoA synthase (EC 4.1.3.36). Genes: menB (D0Z08_26605, A0A417XU26)
  2-succinylbenzoyl-CoA + H(+) = 1,4-dihydroxy-2-naphthoyl-CoA + H2O [RHEA:26562]
